Organism: Salinarchaeum Harcht-Bsk1, genome GCF_000403645.1 (Euryarchaeota); 1 of 2 orthologous groups of one pathway present.

- AsnB, Asparagine synthetase B (glutamine-hydrolyzing) (COG0367; EC 6.3.5.4): L593_RS05025 (WP_020445859.1, 658 aa), L593_RS11530 (WP_020447146.1, 398 aa)
  L-aspartate + L-glutamine + ATP + H2O = L-asparagine + L-glutamate + AMP + diphosphate + H(+)
Not found in this genome: AsnA (COG2502)

Pathway or system: Asparagine biosynthesis.
